MapMan bin: Secondary metabolism > terpenoids > terpene biosynthesis > isopentenyl phosphate kinase
Species: Beta vulgaris
Database: MapMan bin assignment (PLAZA 5.0)
Identifier: 9.1.4.1
Parent bin: Secondary metabolism > terpenoids > terpene biosynthesis

Genes assigned to this bin (1):
- EL10Ac6g13278
